A KEGG organism pathway
Organism: Streptomyces griseofuscus (Prokaryotes > Bacteria > Actinomycetota > Streptomyces)
The steps and any description are KEGG's general ones. This genome's genes are matched to them by orthology.

Genes
  HEP81_02509: glycosyl hydrolase [K01201; EC 3.2.1.45]
  hutH_1 (HEP81_03037): histidine ammonia-lyase [K01745; EC 4.3.1.3]
  hutH_2 (HEP81_06672): histidine ammonia-lyase [K01745; EC 4.3.1.3]

Name of this pathway: Cornified envelope formation - Streptomyces griseofuscus
KEGG pathway sgf04382
Class: Organismal Systems > Development and regeneration
